UMP biosynthesis via de novo pathway in Thalassospira alkalitolerans

Class: Pyrimidine metabolism. Proteins placed by automatic annotation (unreviewed entries).

Sub-pathway: (S)-dihydroorotate from bicarbonate
Step 1 of 3: carbamoyl-phosphate synthase (glutamine-hydrolyzing) (EC 6.3.5.5); glutaminase (EC 3.5.1.2). Genes: carA (TALK_15470, A0A1Y2LA81)
  hydrogencarbonate + L-glutamine + 2 ATP + H2O = carbamoyl phosphate + L-glutamate + 2 ADP + phosphate + 2 H(+) [RHEA:18633]
  L-glutamine + H2O = L-glutamate + NH4(+) [RHEA:15889]
Step 1 of 3: carbamoyl-phosphate synthase (glutamine-hydrolyzing) (EC 6.3.5.5); carbamoyl-phosphate synthase (ammonia) (EC 6.3.4.16). Genes: carB (TALK_15475, A0A1Y2LBA1)
  hydrogencarbonate + L-glutamine + 2 ATP + H2O = carbamoyl phosphate + L-glutamate + 2 ADP + phosphate + 2 H(+) [RHEA:18633]
  hydrogencarbonate + NH4(+) + 2 ATP = carbamoyl phosphate + 2 ADP + phosphate + 2 H(+) [RHEA:18029]
Step 2 of 3: aspartate carbamoyltransferase (EC 2.1.3.2). Genes: pyrB (TALK_18075, A0A1Y2L7B6)
  carbamoyl phosphate + L-aspartate = N-carbamoyl-L-aspartate + phosphate + H(+) [RHEA:20013]
Step 3 of 3: dihydroorotase (EC 3.5.2.3). Genes: pyrC (TALK_16700, A0A1Y2L864), pyrC (TALK_18070, A0A1Y2LAC1)
  (S)-dihydroorotate + H2O = N-carbamoyl-L-aspartate + H(+) [RHEA:24296]

Sub-pathway: UMP from orotate
Step 1 of 2: orotate phosphoribosyltransferase (EC 2.4.2.10). Genes: pyrE (TALK_10320, A0A1Y2LBD5)
  orotidine 5'-phosphate + diphosphate = orotate + 5-phospho-alpha-D-ribose 1-diphosphate [RHEA:10380]
Step 2 of 2: orotidine-5'-phosphate decarboxylase (EC 4.1.1.23). Genes: pyrF (TALK_02290, A0A1Y2LGG7)
  orotidine 5'-phosphate + H(+) = UMP + CO2 [RHEA:11596]
